Carbohydrates and related molecules in Serinicoccus profundi MCCC 1A05965
Subsystem of EMBL GEMs Serinicoccus profundi MCCC 1A05965, a genome-scale metabolic model of Serinicoccus profundi MCCC 1A05965. It holds 5 reactions and 3 genes.
The model file names no subsystems; reactions are grouped by the subsystem or pathway that their identifiers have in BiGG, VMH, KEGG or MetaCyc, so a group may be only a fragment of its pathway.

1. Aldehyde dehydrogenase  propanal  NAD (ALDD3)
   H2O + Nicotinamide adenine dinucleotide + Propanal => 2 H+ + Nicotinamide adenine dinucleotide - reduced + Propionate (n-C3:0)  (cytosol)
   Genes: WP_010149181.1

2. Arabinose reductase (ARABRr), EC 1.1.1.2, 1.1.1.21
   L-Arabinose + H+ + Nicotinamide adenine dinucleotide phosphate - reduced <=> Nicotinamide adenine dinucleotide phosphate + L Arabinitol  (cytosol)
   Genes: WP_010148998.1

3. Gluconokinase (GNKr), EC 2.7.1.12
   ATP + D Gluconate => 6-Phospho-D-gluconate + ADP + H+  (cytosol)

4. Maltodextrin glucosidase  dextrin (MLTG6)
   2 H2O + Dextrin => 2 D-Glucose  (cytosol)
   Genes: WP_010148957.1

5. B phosphoglucomutase (PGMT_B), EC 5.4.2.6
   Beta D glucose 6 phosphate <=> Beta D Glucose 1 phosphate  (cytosol)